Organism: Ananas comosus
Source: MapMan bin assignment (PLAZA 5.0)

Genes assigned to this bin (1):
- Aco016539

MapMan bin: Chromatin organisation > post-translational histone modification > histone lysine methylation > JmjC group histone demethylase activities > histone demethylase (PKDM11)
Identifier: 12.3.3.8.7
Parent bin: Chromatin organisation > post-translational histone modification > histone lysine methylation > JmjC group histone demethylase activities
